Pathway: Pyruvate metabolism - Capnocytophaga ochracea
KEGG pathway coc00620
Organism: Capnocytophaga ochracea (Prokaryotes > Bacteria > Bacteroidota > Capnocytophaga)
Derived from the reference map by orthology, which does not show that the pathway is active here.
Only part of this genome's gene assignments is listed here.
Class: Metabolism > Carbohydrate metabolism

## Pyruvate oxidation, pyruvate => acetyl-CoA (module M00307, complete in this genome)
1. Pyruvate + Thiamin diphosphate => 2-(alpha-Hydroxyethyl)thiamine diphosphate. Pyruvate + Thiamin diphosphate <=> 2-(alpha-Hydroxyethyl)thiamine diphosphate + CO2 (R00014, EC 1.2.4.1). Catalysed by pyruvate dehydrogenase E1 component subunit alpha: Coch_0062; pyruvate dehydrogenase E1 component subunit beta: Coch_0672.
2. 2-(alpha-Hydroxyethyl)thiamine diphosphate + Enzyme N6-(lipoyl)lysine <=> [Dihydrolipoyllysine-residue acetyltransferase] S-acetyldihydrolipoyllysine + Thiamin diphosphate (R03270, EC 1.2.4.1). Catalysed by pyruvate dehydrogenase E1 component subunit alpha: Coch_0062; pyruvate dehydrogenase E1 component subunit beta: Coch_0672.
3. [Dihydrolipoyllysine-residue acetyltransferase] S-acetyldihydrolipoyllysine <=> Acetyl-CoA + Enzyme N6-(dihydrolipoyl)lysine. Acetyl-CoA + Enzyme N6-(dihydrolipoyl)lysine <=> CoA + [Dihydrolipoyllysine-residue acetyltransferase] S-acetyldihydrolipoyllysine (R02569, EC 2.3.1.12). Catalysed by pyruvate dehydrogenase E2 component (dihydrolipoyllysine-residue acetyltransferase): Coch_0061.
Alternative to steps 1-3: Pyruvate => Acetyl-CoA. Pyruvate + CoA + NAD+ <=> Acetyl-CoA + CO2 + NADH + H+ (R00209, EC 1.2.1.104). Catalysed by pyruvate dehydrogenase E1 component subunit alpha: Coch_0062; pyruvate dehydrogenase E1 component subunit beta: Coch_0672; dihydrolipoyl dehydrogenase: Coch_2155, Coch_2179; pyruvate dehydrogenase E2 component (dihydrolipoyllysine-residue acetyltransferase): Coch_0061.
4. Enzyme N6-(dihydrolipoyl)lysine <=> Enzyme N6-(lipoyl)lysine. Enzyme N6-(dihydrolipoyl)lysine + NAD+ <=> Enzyme N6-(lipoyl)lysine + NADH + H+ (R07618, EC 1.8.1.4). Catalysed by dihydrolipoyl dehydrogenase: Coch_2155, Coch_2179.

## Phosphate acetyltransferase-acetate kinase pathway, acetyl-CoA => acetate (module M00579, complete in this genome)
1. Acetyl-CoA <=> Acetyl phosphate. Acetyl-CoA + Orthophosphate <=> CoA + Acetyl phosphate (R00230, EC 2.3.1.8). Catalysed by phosphate acetyltransferase: Coch_1871.
2. Acetyl phosphate <=> Acetate. ATP + Acetate <=> ADP + Acetyl phosphate (R00315, EC 2.7.2.1). Catalysed by acetate kinase: Coch_1870.

## Further reactions
(S)-Malate <=> Pyruvate + CO2. (S)-Malate + NADP+ <=> Pyruvate + CO2 + NADPH + H+ (R00216, EC 1.1.1.40). Catalysed by malate dehydrogenase (oxaloacetate-decarboxylating)(NADP+): Coch_0765.
Oxaloacetate <=> (S)-Malate. (S)-Malate + NAD+ <=> Oxaloacetate + NADH + H+ (R00342, EC 1.1.1.37). Catalysed by malate dehydrogenase: Coch_1689.
Phosphoenolpyruvate => Pyruvate. ATP + Pyruvate <=> ADP + Phosphoenolpyruvate (R00200, EC 2.7.1.40). Catalysed by pyruvate kinase: Coch_1063.
Pyruvate => Acetate. Pyruvate + Ubiquinone + H2O <=> Acetate + Ubiquinol + CO2 (R03145, EC 1.2.5.1). Catalysed by pyruvate dehydrogenase (quinone): Coch_0972.
Acetyl-CoA => Malonyl-CoA. ATP + Acetyl-CoA + HCO3- <=> ADP + Orthophosphate + Malonyl-CoA (R00742, EC 6.4.1.2). Catalysed by acetyl-CoA carboxylase, biotin carboxylase subunit: Coch_0029; acetyl-CoA carboxylase carboxyl transferase subunit alpha: Coch_0192; acetyl-CoA carboxylase carboxyl transferase subunit beta: Coch_0494; acetyl-CoA carboxylase biotin carboxyl carrier protein: Coch_0030.
Pyruvate <=> (R)-Lactate. (R)-Lactate + Quinone <=> Pyruvate + Hydroquinone (R11591, EC 1.1.5.12). Catalysed by D-lactate dehydrogenase (quinone): Coch_1563.
(R)-Lactate <=> Pyruvate. (R)-Lactate + NAD+ <=> Pyruvate + NADH + H+ (R00704, EC 1.1.1.28). Catalysed by D-lactate dehydrogenase (quinone): Coch_1563.
Oxaloacetate <=> Phosphoenolpyruvate. ATP + Oxaloacetate <=> ADP + Phosphoenolpyruvate + CO2 (R00341, EC 4.1.1.49). Catalysed by phosphoenolpyruvate carboxykinase (ATP): Coch_1952.
Phosphoenolpyruvate => Pyruvate. Nucleoside triphosphate + Pyruvate <=> NDP + Phosphoenolpyruvate (R02320, EC 2.7.1.40). Catalysed by pyruvate kinase: Coch_1063.
(S)-Malate <=> Fumarate. (S)-Malate <=> Fumarate + H2O (R01082, EC 4.2.1.2). Catalysed by fumarate hydratase, class II: Coch_2054.
(S)-Lactate => Pyruvate. (S)-Lactate + 2 Ferricytochrome c <=> Pyruvate + 2 Ferrocytochrome c + 2 H+ (R00196, EC 1.1.2.3). Catalysed by L-lactate dehydrogenase (cytochrome): Coch_2077.

## Modules complete in this genome
Phosphate acetyltransferase-acetate kinase pathway, acetyl-CoA => acetate (M00579)
Pyruvate oxidation, pyruvate => acetyl-CoA (M00307)
